Type V secretion system in Dictyoglomus thermophilum H-6-12 ATCC 35947

Genome GCF_000020965.1 (Other_Bacteria); 1 of 4 orthologous groups present.

- TamB, Autotransporter translocation and assembly protein TamB (COG2911): DICTH_RS03130 (WP_236608279.1, 1000 aa)
Not found in this genome: FhaC (COG2831), Hia (COG5295), EstA (COG5571)
